Organism: Mycobacterium decipiens. Proteins placed by automatic annotation (unreviewed entries).

Sub-pathway: acetyl-CoA from acetate
Step 1 of 2: acetate kinase (EC 2.7.2.1). Genes: ackA (B8W66_04000, A0A1X2LZK0)
  acetate + ATP = acetyl phosphate + ADP [RHEA:11352]
Step 2 of 2: phosphate acetyltransferase (EC 2.3.1.8). Genes: B8W66_04005 (A0A1X2LZI7)
  acetyl-CoA + phosphate = acetyl phosphate + CoA [RHEA:19521]

Pathway: acetyl-CoA biosynthesis (metabolic intermediate biosynthesis) in Mycobacterium decipiens.
